L-tyrosine biosynthesis in Neptunicella marina

Class: Amino-acid biosynthesis. Proteins placed by automatic annotation (unreviewed entries).

Other members. Genes: tyrA (H8B19_15130, A0A8J6M3L9)
